A KEGG organism pathway
Organism: Streptomyces broussonetiae (Prokaryotes > Bacteria > Actinomycetota > Streptomyces)
The steps and any description are KEGG's general ones. This genome's genes are matched to them by orthology.
Only part of this genome's gene assignments is listed here.

[Reaction sequence 1]
1. Pyruvate + Thiamin diphosphate => 2-(alpha-Hydroxyethyl)thiamine diphosphate. Pyruvate + Thiamin diphosphate <=> 2-(alpha-Hydroxyethyl)thiamine diphosphate + CO2 (R00014, EC 1.2.4.1). Catalysed by pyruvate dehydrogenase E1 component: aceE (GQF42_13915), aceE (GQF42_14875).
2. 2-(alpha-Hydroxyethyl)thiamine diphosphate + Enzyme N6-(lipoyl)lysine <=> [Dihydrolipoyllysine-residue acetyltransferase] S-acetyldihydrolipoyllysine + Thiamin diphosphate (R03270, EC 1.2.4.1). Catalysed by pyruvate dehydrogenase E1 component: aceE.
3. [Dihydrolipoyllysine-residue acetyltransferase] S-acetyldihydrolipoyllysine => Acetyl-CoA + Enzyme N6-(dihydrolipoyl)lysine. Acetyl-CoA + Enzyme N6-(dihydrolipoyl)lysine <=> CoA + [Dihydrolipoyllysine-residue acetyltransferase] S-acetyldihydrolipoyllysine (R02569, EC 2.3.1.12). Catalysed by pyruvate dehydrogenase E2 component (dihydrolipoyllysine-residue acetyltransferase): sucB (GQF42_13905).
* Alternative to steps 1-3: Pyruvate => Acetyl-CoA. Pyruvate + CoA + NAD+ <=> Acetyl-CoA + CO2 + NADH + H+ (R00209, EC 1.2.1.104). Catalysed by pyruvate dehydrogenase E1 component: aceE; dihydrolipoyl dehydrogenase: lpdA (GQF42_13900), lpdA (GQF42_41665); pyruvate dehydrogenase E2 component (dihydrolipoyllysine-residue acetyltransferase): sucB.
4. Enzyme N6-(dihydrolipoyl)lysine <=> Enzyme N6-(lipoyl)lysine. Enzyme N6-(dihydrolipoyl)lysine + NAD+ <=> Enzyme N6-(lipoyl)lysine + NADH + H+ (R07618, EC 1.8.1.4). Catalysed by dihydrolipoyl dehydrogenase: lpdA.

[Reaction sequence 2]
1. Octanoyl-[acp] => [Lipoyl-carrier protein E2]-N6-octanoyl-L-lysine. Octanoyl-[acp] + Lipoyl-carrier protein E2 <=> [Lipoyl-carrier protein E2]-N6-octanoyl-L-lysine + Acyl-carrier protein (R12427, EC 2.3.1.181). Catalysed by lipoyl(octanoyl) transferase: lipB (GQF42_13965).
2. [Lipoyl-carrier protein E2]-N6-octanoyl-L-lysine => Enzyme N6-(dihydrolipoyl)lysine. [Lipoyl-carrier protein E2]-N6-octanoyl-L-lysine + [Fe-S] cluster scaffold protein carrying a [4Fe-4S]2+ cluster + 2 S-Adenosyl-L-methionine + 2 Reduced [2Fe-2S] ferredoxin + 8 H+ <=> Enzyme N6-(dihydrolipoyl)lysine + [Fe-S] cluster scaffold protein + 2 Hydrogen sulfide + 4 Fe2+ + 2 L-Methionine + 2 5'-Deoxyadenosine + 2 Oxidized [2Fe-2S] ferredoxin (R12423, EC 2.8.1.8). Catalysed by lipoyl synthase: lipA (GQF42_13970).
3. From the substrate of step 1: Octanoyl-[acp] => [Glycine cleavage system H]-N6-octanoyl-L-lysine. Octanoyl-[acp] + Glycine cleavage system H <=> [Glycine cleavage system H]-N6-octanoyl-L-lysine + Acyl-carrier protein (R12428, EC 2.3.1.181). Catalysed by lipoyl(octanoyl) transferase: lipB.
4. [Glycine cleavage system H]-N6-octanoyl-L-lysine => Dihydrolipoylprotein. [Glycine cleavage system H]-N6-octanoyl-L-lysine + [Fe-S] cluster scaffold protein carrying a [4Fe-4S]2+ cluster + 2 S-Adenosyl-L-methionine + 2 Reduced [2Fe-2S] ferredoxin + 8 H+ <=> Dihydrolipoylprotein + [Fe-S] cluster scaffold protein + 2 Hydrogen sulfide + 4 Fe2+ + 2 L-Methionine + 2 5'-Deoxyadenosine + 2 Oxidized [2Fe-2S] ferredoxin (R12424, EC 2.8.1.8). Catalysed by lipoyl synthase: lipA.

[Reaction sequence 3]
1. Glycine + Lipoylprotein <=> [Protein]-S8-aminomethyldihydrolipoyllysine + CO2 (R03425, EC 1.4.4.2). Catalysed by glycine cleavage system P protein (glycine dehydrogenase): gcvP (GQF42_09415).
2. [Protein]-S8-aminomethyldihydrolipoyllysine + Tetrahydrofolate <=> Dihydrolipoylprotein + 5,10-Methylenetetrahydrofolate + Ammonia (R04125, EC 2.1.2.10). Catalysed by glycine cleavage system T protein (aminomethyltransferase): gcvT (GQF42_29950).
3. Dihydrolipoylprotein <=> Lipoylprotein. Dihydrolipoylprotein + NAD+ <=> Lipoylprotein + NADH + H+ (R03815, EC 1.8.1.4). Catalysed by dihydrolipoyl dehydrogenase: lpdA.
4. From the substrate of step 2: Glycine + Tetrahydrofolate => Ammonia + 5,10-Methylenetetrahydrofolate. Glycine + Tetrahydrofolate + NAD+ <=> 5,10-Methylenetetrahydrofolate + Ammonia + CO2 + NADH + H+ (R01221, EC 1.4.1.27). Catalysed by glycine cleavage system P protein (glycine dehydrogenase): gcvP; dihydrolipoyl dehydrogenase: lpdA; glycine cleavage system T protein (aminomethyltransferase): gcvT; glycine cleavage system H protein: gcvH (GQF42_29945).

[Further reactions]
* Links Enzyme N6-(dihydrolipoyl)lysine + 2-Methylpropanoyl-CoA and [Dihydrolipoyllysine-residue (2-methylpropanoyl)transferase] S-(2-methylpropanoyl)dihydrolipoyllysine. 2-Methylpropanoyl-CoA + Enzyme N6-(dihydrolipoyl)lysine <=> CoA + [Dihydrolipoyllysine-residue (2-methylpropanoyl)transferase] S-(2-methylpropanoyl)dihydrolipoyllysine (R02662, EC 2.3.1.168). Catalysed by 2-oxoisovalerate dehydrogenase E2 component (dihydrolipoyl transacylase): GQF42_23185, GQF42_23260.
* Links Enzyme N6-(dihydrolipoyl)lysine + (S)-2-Methylbutanoyl-CoA and [Dihydrolipoyllysine-residue (2-methylpropanoyl)transferase] S-(2-methylbutanoyl)dihydrolipoyllysine. (S)-2-Methylbutanoyl-CoA + Enzyme N6-(dihydrolipoyl)lysine <=> CoA + [Dihydrolipoyllysine-residue (2-methylpropanoyl)transferase] S-(2-methylbutanoyl)dihydrolipoyllysine (R03174, EC 2.3.1.168). Catalysed by 2-oxoisovalerate dehydrogenase E2 component (dihydrolipoyl transacylase): GQF42_23185, GQF42_23260.
* Links Enzyme N6-(dihydrolipoyl)lysine + 3-Methylbutanoyl-CoA and [Dihydrolipoyllysine-residue (2-methylpropanoyl)transferase] S-(3-methylbutanoyl)dihydrolipoyllysine. 3-Methylbutanoyl-CoA + Enzyme N6-(dihydrolipoyl)lysine <=> CoA + [Dihydrolipoyllysine-residue (2-methylpropanoyl)transferase] S-(3-methylbutanoyl)dihydrolipoyllysine (R04097, EC 2.3.1.168). Catalysed by 2-oxoisovalerate dehydrogenase E2 component (dihydrolipoyl transacylase): GQF42_23185, GQF42_23260.
* Links Thiamin diphosphate + 3-Methyl-2-oxobutanoic acid and 2-Methyl-1-hydroxypropyl-ThPP. 3-Methyl-2-oxobutanoic acid + Thiamin diphosphate <=> 2-Methyl-1-hydroxypropyl-ThPP + CO2 (R07599, EC 1.2.4.4). Catalysed by 2-oxoisovalerate dehydrogenase E1 component subunit alpha: pdhA (GQF42_23175), pdhA (GQF42_23250); 2-oxoisovalerate dehydrogenase E1 component subunit beta: GQF42_23180, GQF42_23255.
* Links 2-Methyl-1-hydroxypropyl-ThPP + Enzyme N6-(lipoyl)lysine and Thiamin diphosphate + [Dihydrolipoyllysine-residue (2-methylpropanoyl)transferase] S-(2-methylpropanoyl)dihydrolipoyllysine. 2-Methyl-1-hydroxypropyl-ThPP + Enzyme N6-(lipoyl)lysine <=> [Dihydrolipoyllysine-residue (2-methylpropanoyl)transferase] S-(2-methylpropanoyl)dihydrolipoyllysine + Thiamin diphosphate (R07600, EC 1.2.4.4). Catalysed by 2-oxoisovalerate dehydrogenase E1 component subunit alpha: pdhA; 2-oxoisovalerate dehydrogenase E1 component subunit beta: GQF42_23180, GQF42_23255.
* Links Thiamin diphosphate + 4-Methyl-2-oxopentanoate and 3-Methyl-1-hydroxybutyl-ThPP. 4-Methyl-2-oxopentanoate + Thiamin diphosphate <=> 3-Methyl-1-hydroxybutyl-ThPP + CO2 (R07601, EC 1.2.4.4). Catalysed by 2-oxoisovalerate dehydrogenase E1 component subunit alpha: pdhA; 2-oxoisovalerate dehydrogenase E1 component subunit beta: GQF42_23180, GQF42_23255.
* Links 3-Methyl-1-hydroxybutyl-ThPP + Enzyme N6-(lipoyl)lysine and Thiamin diphosphate + [Dihydrolipoyllysine-residue (2-methylpropanoyl)transferase] S-(3-methylbutanoyl)dihydrolipoyllysine. 3-Methyl-1-hydroxybutyl-ThPP + Enzyme N6-(lipoyl)lysine <=> [Dihydrolipoyllysine-residue (2-methylpropanoyl)transferase] S-(3-methylbutanoyl)dihydrolipoyllysine + Thiamin diphosphate (R07602, EC 1.2.4.4). Catalysed by 2-oxoisovalerate dehydrogenase E1 component subunit alpha: pdhA; 2-oxoisovalerate dehydrogenase E1 component subunit beta: GQF42_23180, GQF42_23255.
* Links Thiamin diphosphate + (S)-3-Methyl-2-oxopentanoic acid and 2-Methyl-1-hydroxybutyl-ThPP. (S)-3-Methyl-2-oxopentanoic acid + Thiamin diphosphate <=> 2-Methyl-1-hydroxybutyl-ThPP + CO2 (R07603, EC 1.2.4.4). Catalysed by 2-oxoisovalerate dehydrogenase E1 component subunit alpha: pdhA; 2-oxoisovalerate dehydrogenase E1 component subunit beta: GQF42_23180, GQF42_23255.
* Links 2-Methyl-1-hydroxybutyl-ThPP + Enzyme N6-(lipoyl)lysine and Thiamin diphosphate + [Dihydrolipoyllysine-residue (2-methylpropanoyl)transferase] S-(2-methylbutanoyl)dihydrolipoyllysine. 2-Methyl-1-hydroxybutyl-ThPP + Enzyme N6-(lipoyl)lysine <=> [Dihydrolipoyllysine-residue (2-methylpropanoyl)transferase] S-(2-methylbutanoyl)dihydrolipoyllysine + Thiamin diphosphate (R07604, EC 1.2.4.4). Catalysed by 2-oxoisovalerate dehydrogenase E1 component subunit alpha: pdhA; 2-oxoisovalerate dehydrogenase E1 component subunit beta: GQF42_23180, GQF42_23255.

Name of this pathway: Lipoic acid metabolism - Streptomyces broussonetiae
KEGG pathway sbro00785
Class: Metabolism > Metabolism of cofactors and vitamins

[Modules complete in this genome]
* Glycine cleavage system (M00621)
* Pyruvate oxidation, pyruvate => acetyl-CoA (M00307)
* Lipoic acid biosynthesis, plants and bacteria, octanoyl-ACP => dihydrolipoyl-E2/H (M00881)
